A KEGG organism pathway
Organism: Streptococcus equinus (Prokaryotes > Bacteria > Bacilli > Streptococcus)
The steps and any description are KEGG's general ones. This genome's genes are matched to them by orthology.
Only part of this genome's gene assignments is listed here.

Reactions
* 2-Oxo-2,3-dihydrofuran-5-acetate => 3-Oxoadipate. 2-Oxo-2,3-dihydrofuran-5-acetate + H2O <=> 3-Oxoadipate (R02991, EC 3.1.1.24). Catalysed by 3-oxoadipate enol-lactonase: A6J79_05725.
* Catechol => 2-Hydroxymuconate semialdehyde. Catechol + Oxygen <=> 2-Hydroxymuconate semialdehyde (R00816, EC 1.13.11.2). Catalysed by catechol 2,3-dioxygenase: A6J79_09520.
* 2-Hydroxymuconate <=> gamma-Oxalocrotonate (R03966, EC 5.3.2.6). Catalysed by 4-oxalocrotonate tautomerase: A6J79_07765.
* 3-Sulfocatechol => 2-Hydroxymuconate. 3-Sulfocatechol + Oxygen + H2O <=> 2-Hydroxymuconate + Sulfite (R07795, EC 1.13.11.2). Catalysed by catechol 2,3-dioxygenase: A6J79_09520.

This pathway is Benzoate degradation - Streptococcus equinus.
KEGG pathway seqi00362
Class: Metabolism > Xenobiotics biodegradation and metabolism
